Organism: Saprolegnia parasitica CBS 223.65. Proteins placed by automatic annotation (unreviewed entries).

Sub-pathway: CO(2) and NH(3) from urea (urease route)
Step 1 of 1: urease (EC 3.5.1.5). Genes: SPRG_06801 (A0A067C9T6)
  urea + 2 H2O + H(+) = hydrogencarbonate + 2 NH4(+) [RHEA:20557]

Pathway: urea degradation (nitrogen metabolism) in Saprolegnia parasitica CBS 223.65.
